One subsystem of EMBL GEMs Chlorobium phaeovibrioides DSM 265, a genome-scale metabolic model of Chlorobium phaeovibrioides DSM 265: 3 reactions and 2 genes.
The model file names no subsystems; reactions are grouped by the subsystem or pathway that their identifiers have in BiGG, VMH, KEGG or MetaCyc, so a group may be only a fragment of its pathway.

- H2O + (R)-S-Lactoylglutathione => Reduced glutathione + H+ + D-Lactate in the cytosol. Hydroxyacylglutathione hydrolase (EC 3.1.2.6), encoded by WP_011890873.1.
- Dihydroxyacetone phosphate => Methylglyoxal + Phosphate in the cytosol. Methylglyoxal synthase (EC 4.2.3.3), spontaneous (no gene).
- H+ + Methylglyoxal + Nicotinamide adenine dinucleotide phosphate - reduced => L-Lactaldehyde + Nicotinamide adenine dinucleotide phosphate in the cytosol. L-Lactaldehyde:NADP+ 1-oxidoreductase (EC 1.2.1.49), encoded by WP_011889841.1.

Subsystem: Methylglyoxal Metabolism